Nucleotide excision repair - Cytobacillus gottheilii
KEGG pathway cgot03420
Organism: Cytobacillus gottheilii (Prokaryotes > Bacteria > Bacilli > Cytobacillus)
Derived from the reference map by orthology, which does not show that the pathway is active here.
Only part of this genome's gene assignments is listed here.
Class: Genetic Information Processing > Replication and repair

Genes:
- ligA (J1899_02715): NAD-dependent DNA ligase LigA [K01972; EC 6.5.1.2]
- polA (J1899_16745): DNA polymerase I [K02335; EC 2.7.7.7]
- pcrA (J1899_02710): DNA helicase PcrA [K03657; EC 5.6.2.4]
- J1899_06600: AAA family ATPase [K03657; EC 5.6.2.4]
- J1899_07695: UvrD-helicase domain-containing protein [K03657; EC 5.6.2.4]
- J1899_11370: AAA family ATPase [K03657; EC 5.6.2.4]
- uvrA (J1899_19675): excinuclease ABC subunit A [K03701]
- uvrB (J1899_19680): excinuclease ABC subunit B [K03702]
- mfd (J1899_00330): transcription-repair coupling factor [K03723; EC 5.6.2.4]
